EMBL GEMs Streptomyces ghanaensis ATCC 14672: Cofactor and Prosthetic Group Biosynthesis
Organism: Streptomyces ghanaensis ATCC 14672
125 reactions and 120 genes.
The model file names no subsystems; reactions are grouped by the subsystem or pathway that their identifiers have in BiGG, VMH, KEGG or MetaCyc, so a group may be only a fragment of its pathway.

- Chorismate + L-Glutamine → 4-amino-4-deoxychorismate + L-Glutamate in the cytosol. 4-amino-4-deoxychorismate synthase (EC 2.6.1.85), encoded by (WP_004978573.1 and WP_078509549.1) or (WP_004985876.1 and WP_004990519.1).
- 4-amino-4-deoxychorismate → 4-Aminobenzoate + H+ + Pyruvate in the cytosol. 4-aminobenzoate synthase (EC 4.1.3.38), encoded by WP_043495471.1.
- 4-Aminobenzoate + 6-hydroxymethyl-dihydropterin pyrophosphate → Dihydropteroate + Diphosphate in the cytosol. Dihydropteroate synthase (EC 2.5.1.15), encoded by WP_004983740.1 or WP_004985032.1.
- ATP + Dihydropteroate + L-Glutamate → ADP + 7,8-Dihydrofolate + H+ + Phosphate in the cytosol. Dihydrofolate synthase (EC 6.3.2.17), encoded by WP_016826279.1.
- 7,8-Dihydrofolate + H+ + NADPH ⇌ NADP+ + 5,6,7,8-Tetrahydrofolate in the cytosol. Dihydrofolate reductase (EC 1.5.1.3), encoded by WP_004992840.1.
- Glyceraldehyde 3-phosphate + H+ + Pyruvate → CO2 + 1-deoxy-D-xylulose 5-phosphate in the cytosol. 1-deoxy-D-xylulose 5-phosphate synthase (EC 2.2.1.7), encoded by WP_004982029.1.
- 1-deoxy-D-xylulose 5-phosphate + H+ + NADPH → 2-C-methyl-D-erythritol 4-phosphate + NADP+ in the cytosol. 1-deoxy-D-xylulose reductoisomerase (EC 1.1.1.267), encoded by WP_004982776.1.
- 2-C-methyl-D-erythritol 4-phosphate + CTP + H+ → 4-(cytidine 5'-diphospho)-2-C-methyl-D-erythritol + Diphosphate in the cytosol. 2-C-methyl-D-erythritol 4-phosphate cytidylyltransferase (EC 2.7.7.60), encoded by WP_004986512.1 or WP_004988190.1.
- 4-(cytidine 5'-diphospho)-2-C-methyl-D-erythritol + ATP → 2-phospho-4-(cytidine 5'-diphospho)-2-C-methyl-D-erythritol + ADP + H+ in the cytosol. 4-(cytidine 5'-diphospho)-2-C-methyl-D-erythritol kinase (EC 2.7.1.148), encoded by WP_004986984.1.
- 2-phospho-4-(cytidine 5'-diphospho)-2-C-methyl-D-erythritol → 2-C-methyl-D-erythritol 2,4-cyclodiphosphate + CMP in the cytosol. 2-C-methyl-D-erythritol 2,4-cyclodiphosphate synthase (EC 4.6.1.12), encoded by WP_004986513.1.
- 2-C-methyl-D-erythritol 2,4-cyclodiphosphate + NADH → 1-hydroxy-2-methyl-2-(E)-butenyl 4-diphosphate + H2O + NAD+ in the cytosol. 2C-methyl-D-erythritol 2,4 cyclodiphosphate dehydratase, encoded by WP_004980249.1.
- H+ + 1-hydroxy-2-methyl-2-(E)-butenyl 4-diphosphate + NADH → Dimethylallyl diphosphate + H2O + NAD+ in the cytosol. 1-hydroxy-2-methyl-2-(E)-butenyl 4-diphosphate reductase (dmpp) (EC 1.17.1.2), encoded by WP_004989441.1 or WP_026084905.1.
- Dimethylallyl diphosphate + Isopentenyl diphosphate → Geranyl diphosphate + Diphosphate in the cytosol. Dimethylallyltranstransferase (EC 2.5.1.1), encoded by WP_004980263.1 or WP_004981466.1 or WP_004984636.1.
- Geranyl diphosphate + Isopentenyl diphosphate → Farnesyl diphosphate + Diphosphate in the cytosol. Geranyltranstransferase (EC 2.5.1.10), encoded by WP_004981466.1 or WP_004983899.1 or WP_004984636.1 or WP_043493685.1.
- Farnesyl diphosphate + H2O + Protoheme → Heme O + Diphosphate in the cytosol. Heme O synthase (EC 2.5.1.-), no gene assigned.
- Farnesyl diphosphate + 5 Isopentenyl diphosphate → All-trans-Octaprenyl diphosphate + 5 Diphosphate in the cytosol. Octaprenyl pyrophosphate synthase (EC 2.5.1.90), encoded by WP_004981466.1 or WP_004984636.1.
- 1,4-Dihydroxy-2-naphthoate + H+ + All-trans-Octaprenyl diphosphate → 2-Demethylmenaquinol 8 + CO2 + Diphosphate in the cytosol. 1,4-dihydroxy-2-naphthoate octaprenyltransferase (EC 2.5.1.74), encoded by WP_004984746.1 and WP_004984749.1.
- 2-Demethylmenaquinol 8 + S-Adenosyl-L-methionine → S-Adenosyl-L-homocysteine + H+ + Menaquinol 8 in the cytosol. S-adenosylmethione:2-demthylmenaquinole methyltransferase (menaquinone 8) (EC 2.1.1.163), encoded by WP_004981022.1.
- 4-Hydroxybenzoate + All-trans-Octaprenyl diphosphate → 3-Octaprenyl-4-hydroxybenzoate + Diphosphate in the cytosol. Hydroxybenzoate octaprenyltransferase (EC 2.5.1.39), no gene assigned.
- 3-Octaprenyl-4-hydroxybenzoate + H+ → 2-Octaprenylphenol + CO2 in the cytosol. Octaprenyl-hydroxybenzoate decarboxylase (EC 4.1.1.98), encoded by WP_004984746.1 or WP_004984754.1.
- 2-Octaprenylphenol + 0.5 O2 → 2-Octaprenyl-6-hydroxyphenol in the cytosol. 2-Octaprenylphenol hydroxylase, encoded by WP_099156261.1.
- Isopentenyl diphosphate ⇌ Dimethylallyl diphosphate in the cytosol. Isopentenyl-diphosphate D-isomerase (EC 5.3.3.2), encoded by WP_004980286.1 or WP_004990185.1.
- H+ + 1-hydroxy-2-methyl-2-(E)-butenyl 4-diphosphate + NADH → H2O + Isopentenyl diphosphate + NAD+ in the cytosol. 1-hydroxy-2-methyl-2-(E)-butenyl 4-diphosphate reductase (ipdp) (EC 1.17.1.2), encoded by WP_004989441.1 or WP_026084905.1.
- 1-deoxy-D-xylulose 5-phosphate + NAD+ + O-Phospho-4-hydroxy-L-threonine → CO2 + H+ + 2 H2O + NADH + Pyridoxine 5'-phosphate + Phosphate in the cytosol. Pyridoxine 5'-phosphate synthase, no gene assigned.
- O2 + Pyridoxine 5'-phosphate → Hydrogen peroxide + Pyridoxal 5'-phosphate in the cytosol. Pyridoxine 5'-phosphate oxidase (EC 1.4.3.5), encoded by WP_004986681.1.
- D-Alanine + Pyridoxal 5'-phosphate → Pyridoxamine 5'-phosphate + Pyruvate in the cytosol. D-alanine transaminase, encoded by WP_004984212.1 or WP_004985022.1 or (WP_004984212.1 and WP_004985022.1).
- H2O + Pyridoxamine 5'-phosphate → Phosphate + Pyridoxamine in the cytosol. Hypothetical enyme (EC 3.1.3.74), encoded by WP_004987615.1.
- H2O + O2 + Pyridoxamine 5'-phosphate → Hydrogen peroxide + Ammonium + Pyridoxal 5'-phosphate in the cytosol. Pyridoxamine 5'-phosphate oxidase (EC 1.4.3.5), encoded by WP_004986681.1.
- L-Alanine + Pyridoxal 5'-phosphate → Pyridoxamine 5'-phosphate + Pyruvate in the cytosol. Alanine transaminase, encoded by WP_004984212.1 or WP_004985022.1 or (WP_004984212.1 and WP_004985022.1).
- H2O + Pyridoxal 5'-phosphate → Phosphate + Pyridoxal in the cytosol. Pyridoxal 5-phosphate phosphatase (EC 3.1.3.74), encoded by WP_004984641.1 or WP_004986062.1 or WP_004987615.1 or WP_004992657.1.
- ATP + Pyridoxal → ADP + H+ + Pyridoxal 5'-phosphate in the cytosol. Pyridoxal kinase (EC 2.7.1.35), no gene assigned.
- H2O + Pyridoxine 5'-phosphate → Phosphate + Pyridoxine in the cytosol. Pyridoxine 5-phosphate phosphatase (EC 3.1.3.74), encoded by WP_004984641.1 or WP_004987615.1.
- ATP + L-Cysteine + 1-deoxy-D-xylulose 5-phosphate + L-Tyrosine → 4-Methyl-5-(2-phosphoethyl)-thiazole + L-Alanine + AMP + CO2 + H+ + H2O + Diphosphate + 4-Hydroxy-benzyl alcohol in the cytosol. Thiazole phosphate synthesis, encoded by WP_004989185.1 or WP_004989191.1.
- 2-Methyl-4-amino-5-hydroxymethylpyrimidine diphosphate + 4-Methyl-5-(2-phosphoethyl)-thiazole + H+ → Diphosphate + Thiamin monophosphate in the cytosol. Thiamine-phosphate diphosphorylase (EC 2.5.1.3), encoded by WP_004983012.1.
- ATP + Thiamin monophosphate → ADP + Thiamine diphosphate in the cytosol. Thiamine-phosphate kinase (EC 2.7.4.16), encoded by WP_004983013.1.
- H2O + Thiamine diphosphate → H+ + Phosphate + Thiamin monophosphate in the cytosol. Thiamin pyrophosphatase (EC 3.6.1.15), encoded by WP_004980588.1.
- 2 H2O + Thiamine diphosphate → H+ + 2 Phosphate + Thiamin in the cytosol. Acidphosphatase (EC 3.1.3.2), encoded by WP_004987332.1.
- ATP + Thiamin → ADP + H+ + Thiamin monophosphate in the cytosol. Thiamine kinase (EC 2.7.1.89), no gene assigned.
- ATP + L-Cysteine + L-Glutamate → ADP + Gamma-L-Glutamyl-L-cysteine + H+ + Phosphate in the cytosol. Gamma-glutamylcysteine synthetase (EC 6.3.2.2), encoded by WP_004979775.1.
- ATP + Gamma-L-Glutamyl-L-cysteine + Glycine → ADP + Reduced glutathione + H+ + Phosphate in the cytosol. Glutathione synthetase (EC 6.3.2.3), no gene assigned.
- Formaldehyde + Reduced glutathione ⇌ Hydroxymethylglutathione in the cytosol. Formaldehyde glutathione ligase (spontaneous) (EC 4.4.1.22), spontaneous (no gene).
- Hydroxymethylglutathione + NAD+ ⇌ S-Formylglutathione + H+ + NADH in the cytosol. Formaldehyde dehydrogenase (EC 1.1.1, 1.1.1.284), encoded by WP_004990150.1 or WP_016827719.1.
- S-Formylglutathione + H2O → Formate + Reduced glutathione + H+ in the cytosol. S-Formylglutathione hydralase (EC 3.1.2.12), no gene assigned.
- Oxidized glutathione + H+ + NADPH ⇌ 2 Reduced glutathione + NADP+ in the cytosol. Glutathione oxidoreductase (EC 1.8.1.7), encoded by WP_004987747.1.
- ATP + L-Glutamate + TRNA (Glu) → AMP + L-Glutamyl-tRNA(Glu) + Diphosphate in the cytosol. Glutamyl-tRNA synthetase (EC 6.1.1.24), no gene assigned.
- L-Glutamyl-tRNA(Glu) + H+ + NADPH → L-Glutamate 1-semialdehyde + NADP+ + TRNA (Glu) in the cytosol. Glutamyl-tRNA reductase (EC 1.2.1.70), encoded by WP_004984866.1.
- L-Glutamate 1-semialdehyde ⇌ 5-Amino-4-oxopentanoate in the cytosol. Glutamate-1-semialdehyde aminotransferase (EC 5.4.3.8), encoded by WP_004984781.1.
- 2 5-Amino-4-oxopentanoate → H+ + 2 H2O + Porphobilinogen in the cytosol. Porphobilinogen synthase (EC 4.2.1.24), encoded by WP_004984831.1.
- H2O + 4 Porphobilinogen → Hydroxymethylbilane + 4 Ammonium in the cytosol. Hydroxymethylbilane synthase (EC 4.3.1.8), encoded by WP_004984864.1.
- Hydroxymethylbilane → H2O + Uroporphyrinogen III in the cytosol. Uroporphyrinogen-III synthase (EC 4.2.1.75), encoded by WP_004984862.1.
- 2 S-Adenosyl-L-methionine + Uroporphyrinogen III → 2 S-Adenosyl-L-homocysteine + Dihydrosirohydrochlorin + H+ in the cytosol. Uroporphyrinogen methyltransferase (EC 2.1.1.107), encoded by WP_004990508.1.
- Dihydrosirohydrochlorin + NAD+ → H+ + NADH + Sirohydrochlorin in the cytosol. Sirohydrochlorin dehydrogenase (NAD) (EC 1.3.1.76), encoded by WP_004990508.1.
- Fe2+ + Sirohydrochlorin → 3 H+ + Siroheme in the cytosol. Sirohydrochlorin ferrochelatase (EC 4.99.1.4), encoded by WP_004990508.1.
- Dihydrosirohydrochlorin + NAD+ → H+ + NADH + Sirohydrochlorin 2 in the cytosol. SHCHD3, encoded by WP_004990508.1.
- 4 H+ + Uroporphyrinogen III → 4 CO2 + Coproporphyrinogen III in the cytosol. Uroporphyrinogen decarboxylase (uroporphyrinogen III) (EC 4.1.1.37), encoded by WP_004981993.1.
- Coproporphyrinogen III + 2 H+ + O2 → 2 CO2 + 2 H2O + Protoporphyrinogen IX in the cytosol. Coproporphyrinogen oxidase (O2 required) (EC 1.3.3.3), encoded by WP_004992121.1 or WP_043496300.1.
- 1.5 O2 + Protoporphyrinogen IX → 3 H2O + Protoporphyrin in the cytosol. Protoporphyrinogen oxidase (aerobic) (EC 1.3.3.4), encoded by WP_004981981.1 or WP_004983340.1.
- Fe2+ + Protoporphyrin → 2 H+ + Protoheme in the cytosol. Ferrochelatase (EC 4.99.1.1), encoded by WP_004982451.1.
- 2 S-Adenosyl-L-methionine + Coproporphyrinogen III → 2 CO2 + 2 5'-Deoxyadenosine + 2 L-Methionine + Protoporphyrinogen IX in the cytosol. Oxygen Independent coproporphyrinogen-III oxidase (EC 1.3.99.22), encoded by WP_004992121.1.
- 5'-Deoxyadenosine + H2O → 5'-deoxyribose + Adenine in the cytosol. 5'-deoxyadenosine nuclosidase, no gene assigned.
- L-Glutamate + 2-Oxo-3-hydroxy-4-phosphobutanoate ⇌ 2-Oxoglutarate + O-Phospho-4-hydroxy-L-threonine in the cytosol. O-Phospho-4-hydroxy-L-threonine:2-oxoglutarate aminotransferase (EC 2.6.1.52), encoded by WP_004986659.1.
- H2O + O-Phospho-4-hydroxy-L-threonine → 4-Hydroxy-L-threonine + Phosphate in the cytosol. 4-Hydroxy-L-threonine synthase (EC 4.2.3.1), encoded by WP_004983346.1.
- 2-Demethylmenaquinone 8 + S-Adenosyl-L-methionine → S-Adenosyl-L-homocysteine + H+ + Menaquinone 8 in the cytosol. S-adenosylmethione:2-demethylmenaquinone methyltransferase, encoded by WP_004979518.1 or WP_004981022.1.
- 5-amino-1-(5-phospho-D-ribosyl)imidazole + H2O → 4-Amino-2-methyl-5-phosphomethylpyrimidine + 2 Formate + 4 H+ in the cytosol. 4-amino-2-methyl-5-phosphomethylpyrimidine synthetase, encoded by WP_004986024.1.
- 4-Amino-2-methyl-5-phosphomethylpyrimidine + ATP → 2-Methyl-4-amino-5-hydroxymethylpyrimidine diphosphate + ADP in the cytosol. Phosphomethylpyrimidine kinase (EC 2.7.4.7), encoded by WP_004983012.1.
- 2-Methyl-4-amino-5-hydroxymethylpyrimidine diphosphate + H2O → 4-Amino-2-methyl-5-phosphomethylpyrimidine + H+ + Phosphate in the cytosol. 2-Methyl-4-amino-5-hydroxymethylpyrimidine diphosphatase, encoded by WP_004980588.1 or WP_004984641.1 or WP_004992657.1.
- 5-amino-1-(5-phospho-D-ribosyl)imidazole + H2O + NAD+ → 4-Amino-2-methyl-5-phosphomethylpyrimidine + 2 Formate + 3 H+ + NADH in the cytosol. 4-amino-2-methyl-5-phosphomethylpyrimidine synthetase, encoded by WP_004986024.1.
- 5-Amino-6-(5'-phosphoribosylamino)uracil + H+ + NADPH → 5-Amino-6-(5'-phosphoribitylamino)uracil + NADP+ in the cytosol. 5-amino-6-(5-phosphoribosylamino)uracil reductase (EC 1.1.1.193), no gene assigned.
- 5-Amino-6-(5'-phosphoribitylamino)uracil + H2O → 4-(1-D-Ribitylamino)-5-aminouracil + Phosphate in the cytosol. Pyrimidine phosphatase (EC 3.1.3.-), no gene assigned.
- 4-(1-D-Ribitylamino)-5-aminouracil + 3,4-dihydroxy-2-butanone 4-phosphate → 6,7-Dimethyl-8-(1-D-ribityl)lumazine + 2 H2O + Phosphate in the cytosol. Riboflavin synthase (EC 2.5.1.78), encoded by WP_004990755.1 and WP_004990761.1.
- 2 6,7-Dimethyl-8-(1-D-ribityl)lumazine → 4-(1-D-Ribitylamino)-5-aminouracil + Riboflavin in the cytosol. Riboflavin synthase (EC 2.5.1.9), encoded by WP_004990755.1 and WP_004990761.1.
- ATP + Riboflavin → ADP + FMN + H+ in the cytosol. Riboflavin kinase (EC 2.7.1.26), encoded by WP_004982749.1 or WP_004990252.1.
- ATP + FMN + H+ → FAD + Diphosphate in the cytosol. FMN adenylyltransferase (EC 2.7.7.2), encoded by WP_004982749.1.
- FMN + H+ + NADH → Reduced FMN + NAD+ in the cytosol. FMN reductase (EC 1.5.1.42), encoded by WP_004988434.1 or WP_004991700.1 or WP_004991842.1 or WP_043496577.1.
- FMN + H+ + NADPH → Reduced FMN + NADP+ in the cytosol. FMN reductase (EC 1.5.1.39), encoded by WP_004988434.1 or WP_004991842.1 or WP_043496577.1.
- L-Aspartate + H+ → Beta-Alanine + CO2 in the cytosol. Aspartate 1-decarboxylase (EC 4.1.1.15), encoded by WP_004979892.1 or WP_004987748.1.
- Beta-Alanine + ATP + (R)-Pantoate → AMP + H+ + (R)-Pantothenate + Diphosphate in the cytosol. Pantothenate synthase (EC 6.3.2.1), no gene assigned.
- ATP + (R)-Pantothenate → D-4'-Phosphopantothenate + ADP + H+ in the cytosol. Pantothenate kinase (EC 2.7.1.33), encoded by WP_004984474.1 or WP_004985017.1.
- D-4'-Phosphopantothenate + CTP + L-Cysteine → N-((R)-4-Phosphopantothenoyl)-L-cysteine + CMP + H+ + Diphosphate in the cytosol. Phosphopantothenate-cysteine ligase (EC 6.3.2.5), encoded by WP_004979463.1 or WP_016827107.1.
- N-((R)-4-Phosphopantothenoyl)-L-cysteine + H+ → CO2 + Pantetheine 4'-phosphate in the cytosol. Phosphopantothenoylcysteine decarboxylase (EC 4.1.1.36), encoded by WP_004979463.1 or WP_016827107.1.
- ATP + H+ + Pantetheine 4'-phosphate → Dephospho-CoA + Diphosphate in the cytosol. Pantetheine-phosphate adenylyltransferase (EC 2.7.7.3), encoded by WP_078495349.1.
- ATP + Dephospho-CoA → ADP + CoA + H+ in the cytosol. Dephospho-CoA kinase (EC 2.7.1.24), encoded by WP_004989447.1.
- L-Aspartate + Fumarate → H+ + Iminoaspartate + Succinate in the cytosol. L-aspartate oxidase (EC 1.5.99), encoded by WP_004985020.1.
- Dihydroxyacetone phosphate + Iminoaspartate → 2 H2O + Phosphate + Quinolinate in the cytosol. Quinolinate synthase (EC 2.5.1.72), encoded by WP_026085254.1.
- 2 H+ + 5-Phospho-alpha-D-ribose 1-diphosphate + Quinolinate → CO2 + Nicotinate D-ribonucleotide + Diphosphate in the cytosol. Nicotinate-nucleotide diphosphorylase (carboxylating) (EC 2.4.2.19), encoded by WP_043494467.1.
- Dethiobiotin + 2 Sulfur ⇌ Biotin + Hydrogen sulfide in the cytosol. Biotin synthase (EC 2.8.1.6), encoded by WP_004991099.1.
- D-Ribulose 5-phosphate → 3,4-dihydroxy-2-butanone 4-phosphate + Formate + H+ in the cytosol. 3,4-Dihydroxy-2-butanone-4-phosphate synthase (EC 4.1.99.12), encoded by WP_026084706.1.
- 2,3-dihydroxybenzoylserine + H2O → 2,3-Dihydroxybenzoate + L-Serine in the cytosol. 2,3-dihydroxybenzoylserine hydrolase, no gene assigned.
- 2,3-Dihydro-2,3-dihydroxybenzoate + NAD+ ⇌ 2,3-Dihydroxybenzoate + H+ + NADH in the cytosol. 2,3-dihydro-2,3-dihydroxybenzoate dehydrogenase (EC 1.3.1.28), encoded by WP_004986051.1.
- 2,3-Dihydroxybenzoate + ATP + H+ → (2,3-Dihydroxybenzoyl)adenylate + Diphosphate in the cytosol. 2,3-dihydroxybenzoate adenylate synthase (EC 2.7.7.58), encoded by WP_043495775.1.
- 3 (2,3-Dihydroxybenzoyl)adenylate + 3 L-seryl-AMP → 6 AMP + Enterochelin + 9 H+ in the cytosol. Enterochelin synthase, encoded by WP_004987693.1 or WP_004992649.1.
- 2,3-Dihydroxybenzoate + ATP → (2,3-Dihydroxybenzoyl)adenylate + Diphosphate in the cytosol. 2,3-dihydroxybenzoate adenylate synthase (EC 2.7.7.58), encoded by WP_043495775.1.
- ATP + H+ + L-Serine ⇌ Diphosphate + L-seryl-AMP in the cytosol. (L-seryl)adenylate synthase, encoded by WP_004979037.1.
- D-Erythrose 4-phosphate + H2O + NAD+ ⇌ 4-Phospho-D-erythronate + 2 H+ + NADH in the cytosol. Erythrose 4-phosphate dehydrogenase (EC 1.2.1.72), encoded by WP_004992366.1.
- 4-Phospho-D-erythronate + NAD+ ⇌ H+ + NADH + 2-Oxo-3-hydroxy-4-phosphobutanoate in the cytosol. Erythronate 4-phosphate (4per) dehydrogenase (EC 1.1.1.290), no gene assigned.
- FAD + H+ + NADH → FADH2 + NAD+ in the cytosol. FAD reductase (EC 1.5.1.45), encoded by WP_004991373.1.
- GTP + H2O → 2-Amino-4-hydroxy-6-(erythro-1,2,3-trihydroxypropyl)dihydropteridine triphosphate + Formate + H+ in the cytosol. GTP cyclohydrolase I (EC 3.5.4.16), encoded by WP_004985039.1.
- 2-Amino-4-hydroxy-6-(erythro-1,2,3-trihydroxypropyl)dihydropteridine triphosphate + H2O → Dihydroneopterin monophosphate + H+ + Diphosphate in the cytosol. Dihydroneopterin triphosphate pyrophosphatase (EC 3.6.1.67), encoded by WP_004979961.1 or WP_004983814.1 or WP_004991505.1 or WP_043494779.1.
- Dihydroneopterin monophosphate + H2O → Dihydroneopterin + Phosphate in the cytosol. Dihydroneopterin monophosphate dephosphorylase (EC 3.6.1.-), encoded by WP_004979961.1 or WP_004985221.1 or WP_043493630.1.
- Dihydroneopterin ⇌ 6-hydroxymethyl dihydropterin + Glycolaldehyde in the cytosol. Dihydroneopterin aldolase reversible (EC 4.1.2.25), encoded by WP_004985035.1.
- 6-hydroxymethyl dihydropterin + ATP → 6-hydroxymethyl-dihydropterin pyrophosphate + AMP + H+ in the cytosol. 6-hydroxymethyl-dihydropterin pyrophosphokinase (EC 2.7.6.3), encoded by WP_004985036.1.
- ATP + GTP → AMP + Guanosine 3'-diphosphate 5'-triphosphate + H+ in the cytosol. GTP diphosphokinase (EC 2.7.6.5), encoded by WP_004990594.1.
- Guanosine 3'-diphosphate 5'-triphosphate + H2O → GTP + Diphosphate in the cytosol. Guanosine 3'-diphosphate 5'-triphosphate 3'-diphosphatase (EC 3.1.7.2), encoded by WP_004987090.1.
- Guanosine 3'-diphosphate 5'-triphosphate + H2O → H+ + Phosphate + Guanosine 3',5'-bis(diphosphate) in the cytosol. Guanosine-5'-triphosphate,3'-diphosphate diphosphatase (EC 3.6.1.40), no gene assigned.
- H2O + Guanosine 3',5'-bis(diphosphate) → GDP + Diphosphate in the cytosol. Guanosine-3',5'-bis(diphosphate) 3'-diphosphatase (EC 3.1.7.2), encoded by WP_004987090.1.
- 4-Amino-5-hydroxymethyl-2-methylpyrimidine + ATP → 4-Amino-2-methyl-5-phosphomethylpyrimidine + ADP + H+ in the cytosol. Hydroxymethylpyrimidine kinase (ATP) (EC 2.7.1.49), encoded by WP_004983012.1.
- Chorismate ⇌ Isochorismate in the cytosol. Isochorismate synthase (EC 5.4.4.2), no gene assigned.
- H2O + Isochorismate → 2,3-Dihydro-2,3-dihydroxybenzoate + Pyruvate in the cytosol. Isochorismatase (EC 3.3.2.1), no gene assigned.
- H+ + Octanoyl-ACP (n-C8:0ACP) → Acyl carrier protein + Octanoate (protein bound) in the cytosol. Lipoyl(octanoyl) transferase, encoded by WP_004989010.1.
- [4Fe-4S] iron-sulfur cluster + 2 S-Adenosyl-L-methionine + H+ + NAD+ + Octanoate (protein bound) → [2Fe-2S] iron-sulfur cluster + 2 5'-Deoxyadenosine + 2 Fe2+ + Lipoate (protein bound) + 2 L-Methionine + NADH in the cytosol. Lipoate synthase, encoded by WP_004989007.1.
- [2Fe-2S] iron-sulfur cluster + S-Adenosyl-L-methionine + Dethiobiotin → [2Fe-1S] desulfurated iron-sulfur cluster + Biotin + 5'-Deoxyadenosine + H+ + L-Methionine in the cytosol. Biotin synthase, no gene assigned.
- [2Fe-1S] desulfurated iron-sulfur cluster + IscS with bound sulfur + IscU scaffold protein → 4 H+ + IscS sulfur acceptor protein + IscU with bound [2Fe-2S] cluster in the cytosol. ISC [2Fe-2S] regeneration, encoded by WP_004989086.1 and WP_004989631.1.
- L-Cysteine + IscS sulfur acceptor protein → L-Alanine + IscS with bound sulfur in the cytosol. ISC Cysteine desulfuration, encoded by WP_004983183.1 or WP_004989086.1.
- FADH2 + 2 Fe2+ + 2 IscS with bound sulfur + IscU with bound [2Fe-2S] cluster → FAD + 6 H+ + 2 IscS sulfur acceptor protein + IscU with two bound [2Fe-2S] clusters in the cytosol. ISC [2Fe-2S] Synthesis II, no gene assigned.
- FADH2 + 2 H+ + IscU with two bound [2Fe-2S] clusters → FAD + IscU with bound [4Fe-4S] cluster in the cytosol. ISC [4Fe-4S] Reduction, encoded by WP_004989631.1.
- 4 H+ + IscU with bound [4Fe-4S] cluster → [4Fe-4S] iron-sulfur cluster + IscU scaffold protein in the cytosol. ISC [4Fe-4S] Transfer, encoded by WP_004989079.1 and WP_004989631.1.
- 4 H+ + IscU with bound [2Fe-2S] cluster → [2Fe-2S] iron-sulfur cluster + IscU scaffold protein in the cytosol. ISC [2Fe-2S] Transfer, encoded by WP_004989079.1 and WP_004989631.1.
- 3-Methyl-2-oxobutanoate + H2O + 5,10-Methylenetetrahydrofolate → 2-Dehydropantoate + 5,6,7,8-Tetrahydrofolate in the cytosol. 3-methyl-2-oxobutanoate hydroxymethyltransferase (EC 2.1.2.11), encoded by WP_004988930.1.
- 2-Dehydropantoate + H+ + NADPH → NADP+ + (R)-Pantoate in the cytosol. 2-dehydropantoate 2-reductase (EC 1.1.1.169), encoded by WP_004983098.1 or WP_016823824.1.
- H2O + NAD+ → AMP + 2 H+ + NMN in the cytosol. NAD diphosphatase (EC 3.6.1.9), encoded by WP_004980588.1 or WP_004983160.1 or WP_026085088.1.
- H2O + NMN → H+ + Nicotinamide + Alpha-D-Ribose 5-phosphate in the cytosol. NMN nucleosidase (EC 3.2.2.14), no gene assigned.
- H2O + Nicotinamide → Nicotinate + Ammonium in the cytosol. Nicotinamidase (EC 3.5.1.19), encoded by WP_004979768.1 or WP_004984923.1 or WP_004987516.1.
- ATP + NAD+ → ADP + H+ + NADP+ in the cytosol. NAD kinase (EC 2.7.1.23), encoded by WP_004989981.1 or WP_043493474.1.
- ATP + Deamino-NAD+ + Ammonium → AMP + H+ + NAD+ + Diphosphate in the cytosol. NAD synthase (nh3) (EC 6.3.1.5), encoded by WP_043495169.1.
- ATP + N Ribosylnicotinamide C11H15N2O5 → ADP + H+ + NMN in the cytosol. Ribosylnicotinamide kinase (EC 2.7.1.22), encoded by WP_004993650.1.

Genes: WP_004980588.1, WP_004984641.1, WP_004992657.1, WP_004983346.1, WP_043495471.1, WP_004978573.1, WP_078509549.1, WP_004985876.1, WP_004990519.1, WP_004984212.1, WP_004985022.1, WP_004981022.1, WP_004979518.1, WP_004986024.1, WP_004979892.1, WP_004987748.1, WP_004985020.1, WP_004991099.1, WP_004986984.1, WP_004992121.1, WP_043496300.1, WP_026084706.1, WP_004986051.1, WP_043495775.1, WP_004992840.1, WP_016826279.1, WP_004984746.1, WP_004984749.1, WP_004985035.1, WP_004983740.1, WP_004985032.1, WP_004980263.1, WP_004981466.1, WP_004984636.1, WP_004989441.1, WP_026084905.1, WP_004979961.1, WP_004985221.1, WP_043493630.1, WP_004983814.1, WP_004991505.1, WP_043494779.1, WP_004989447.1, WP_004983098.1, WP_016823824.1, WP_004982776.1, WP_004982029.1, WP_004992366.1, WP_004987693.1, WP_004992649.1, WP_004991373.1, WP_004990150.1, WP_016827719.1, WP_004982451.1, WP_004982749.1, WP_004988434.1, WP_004991700.1, WP_004991842.1, WP_043496577.1, WP_004984781.1, WP_004987090.1, WP_004979775.1, WP_004984866.1, WP_004983899.1, WP_043493685.1, WP_004987747.1, WP_004985039.1, WP_004990594.1, WP_004984864.1, WP_004983012.1, WP_004985036.1, WP_004987615.1, WP_004989086.1, WP_004989631.1, WP_004989079.1, WP_004983183.1, WP_004980286.1, WP_004990185.1, WP_004989010.1, WP_004989007.1, WP_004980249.1, WP_004986513.1, WP_004986512.1, WP_004988190.1, WP_004988930.1, WP_004983160.1, WP_026085088.1, WP_004989981.1, WP_043493474.1, WP_043495169.1, WP_004979768.1, WP_004984923.1, WP_004987516.1, WP_043494467.1, WP_004986659.1, WP_004984754.1, WP_099156261.1, WP_004986681.1, WP_004984474.1, WP_004985017.1, WP_004984831.1, WP_004979463.1, WP_016827107.1, WP_004981981.1, WP_004983340.1, WP_078495349.1, WP_004986062.1, WP_026085254.1, WP_004990252.1, WP_004990755.1, WP_004990761.1, WP_004993650.1, WP_004979037.1, WP_004990508.1, WP_004987332.1, WP_004989185.1, WP_004989191.1, WP_004983013.1, WP_004984862.1, WP_004981993.1